One subsystem of EMBL GEMs Streptomyces scopuliridis RB72 NRRL B 24574, a genome-scale metabolic model of Streptomyces scopuliridis RB72 NRRL B 24574: 9 reactions and 17 genes.
The model file names no subsystems; reactions are grouped by the subsystem or pathway that their identifiers have in BiGG, VMH, KEGG or MetaCyc, so a group may be only a fragment of its pathway.

reaction | equation | compartment | EC | gene rule | PMID
Alanyl aminopeptidase (cys-gly) | Cys-Gly + H2O → L-Cysteine + Glycine | cytosol | 3.4.13.18 | pepN or WP_030352772.1 | -
Cysteine Desulfhydrase | L-Cysteine + H2O → Hydrogen sulfide + Ammonium + Pyruvate | cytosol | 4.4.1.8 | WP_030349856.1 or WP_030352246.1 | -
Cysteine synthase | O-Acetyl-L-serine + Hydrogen sulfide → Acetate + L-Cysteine + H+ | cytosol | 2.5.1.65 | WP_030349615.1 or WP_030355082.1 or WP_078490253.1 or WP_078490339.1 | -
Sulfate adenyltransferase | ATP + GTP + H2O + Sulfate → Adenosine 5'-phosphosulfate + GDP + Phosphate + Diphosphate | cytosol | 2.7.7.4 | tuf or (cysD and WP_030350686.1) | -
Adenylyl-sulfate kinase | Adenosine 5'-phosphosulfate + ATP → ADP + H+ + 3'-Phosphoadenylyl sulfate | cytosol | 2.7.1.25 | WP_051745668.1 or (cysD and WP_030350686.1) | -
Phosphoadenylyl-sulfate reductase (thioredoxin) | 3'-Phosphoadenylyl sulfate + Reduced thioredoxin → 2 H+ + Adenosine 3',5'-bisphosphate + Sulfite + Oxidized thioredoxin | cytosol | 1.8.4.8 | WP_030349377.1 or WP_030350683.1 or WP_078490673.1 | -
3',5'-bisphosphate nucleotidase | H2O + Adenosine 3',5'-bisphosphate → AMP + Phosphate | cytosol | 3.1.3.7 | - | -
Serine O-acetyltransferase | Acetyl-CoA + L-Serine ⇌ O-Acetyl-L-serine + Coenzyme A | cytosol | 2.3.1.30 | OG949_RS28815 | -
O-acetyl-L-serine sulfhydrylase | O-Acetyl-L-serine + Thiosulfate → Acetate + S-Sulfo-L-cysteine | cytosol | 2.5.1.47 | WP_030352009.1 | -

Subsystem: Cysteine Metabolism